# enalapril pharmacokinetics pathway

Organism: Heterocephalus glaber
Source: Rat Genome Database Pathway Ontology annotations
Evidence codes: ISO sequence orthology

The pathway of processing - absorption, distribution, metabolism or elimination - of enalapril, an ACE inhibitor. Genetic variations can result in changes in the availability of the drug.

Genes annotated directly (1):
- Ace (angiotensin I converting enzyme): ISO from SMPDB

Identifier: PW:0001708
Parent terms: is a ACE inhibitor pharmacokinetics pathway; is a enalapril drug pathway
